DYRK1B: predicted functional interactions
Reactome functional interaction network. Organism: Homo sapiens.

DYRK1B has a predicted functional interaction (classifier score) with ANKRD49 (0.89), DCAF7 (0.93), MAP2K3 (0.93), MAP3K1 (0.91), MAPK1 (0.89), MSL3 (0.91), PRKACA (0.92), RNF169 (0.91).